Organism: Geodermatophilus obscurus. Proteins placed by automatic annotation (unreviewed entries).

Sub-pathway: phosphatidylethanolamine from CDP-diacylglycerol
Step 2 of 2: phosphatidylserine decarboxylase (EC 4.1.1.65). Genes: psd (SAMN05660359_03112, A0A1I5GSZ2)
  a 1,2-diacyl-sn-glycero-3-phospho-L-serine + H(+) = a 1,2-diacyl-sn-glycero-3-phosphoethanolamine + CO2 [RHEA:20828]

Pathway: phosphatidylethanolamine biosynthesis (phospholipid metabolism) in Geodermatophilus obscurus.
